# Citrate cycle (TCA cycle) - Synechococcus sp. CB0101
KEGG pathway sync00020
Organism: Synechococcus sp. CB0101 (Prokaryotes > Bacteria > Cyanobacteriota > Synechococcus)
The steps and any description are KEGG's general ones. This genome's genes are matched to them by orthology.
Class: Metabolism > Carbohydrate metabolism

The citrate cycle (TCA cycle, Krebs cycle) is an important aerobic pathway for the final steps of the oxidation of carbohydrates and fatty acids. The cycle starts with acetyl-CoA, the activated form of acetate, derived from glycolysis and pyruvate oxidation for carbohydrates and from beta oxidation of fatty acids. The two-carbon acetyl group in acetyl-CoA is transferred to the four-carbon compound of oxaloacetate to form the six-carbon compound of citrate. In a series of reactions two carbons in citrate are oxidized to CO2 and the reaction pathway supplies NADH for use in the oxidative phosphorylation and other metabolic processes. The pathway also supplies important precursor metabolites including 2-oxoglutarate. At the end of the cycle the remaining four-carbon part is transformed back to oxaloacetate. According to the genome sequence data, many organisms seem to lack genes for the full cycle, but contain genes for specific segments.

Citrate cycle, first carbon oxidation, oxaloacetate => 2-oxoglutarate (module M00010, complete in this genome)
1. Oxaloacetate + Acetyl-CoA <=> Citrate. Citrate + CoA <=> Acetyl-CoA + H2O + Oxaloacetate (R00351, EC 2.3.3.1, 2.3.3.5). Catalysed by citrate synthase: CB0101_14775.
2. Citrate <=> Isocitrate. Citrate <=> cis-Aconitate + H2O (R01325, EC 4.2.1.3). Catalysed by aconitate hydratase 2 / 2-methylisocitrate dehydratase: acnB (CB0101_08065). Then: Isocitrate <=> cis-Aconitate + H2O (R01900, EC 4.2.1.3). Catalysed by aconitate hydratase 2 / 2-methylisocitrate dehydratase: acnB. Alternatively: Citrate <=> Isocitrate (R01324, EC 4.2.1.3). Catalysed by aconitate hydratase 2 / 2-methylisocitrate dehydratase: acnB.
3. Isocitrate => 2-Oxoglutarate. Isocitrate + NADP+ <=> Oxalosuccinate + NADPH + H+ (R01899, EC 1.1.1.42). Catalysed by isocitrate dehydrogenase: CB0101_09360. Then: Oxalosuccinate <=> 2-Oxoglutarate + CO2 (R00268, EC 1.1.1.42). Catalysed by isocitrate dehydrogenase: CB0101_09360. Alternatively: Isocitrate + NADP+ <=> 2-Oxoglutarate + CO2 + NADPH + H+ (R00267, EC 1.1.1.42). Catalysed by isocitrate dehydrogenase: CB0101_09360.

Pyruvate oxidation, pyruvate => acetyl-CoA (module M00307, complete in this genome)
1. Pyruvate + Thiamin diphosphate => 2-(alpha-Hydroxyethyl)thiamine diphosphate. Pyruvate + Thiamin diphosphate <=> 2-(alpha-Hydroxyethyl)thiamine diphosphate + CO2 (R00014, EC 1.2.4.1). Catalysed by pyruvate dehydrogenase E1 component subunit alpha: pdhA (CB0101_06065); pyruvate dehydrogenase E1 component subunit beta: CB0101_03425.
2. 2-(alpha-Hydroxyethyl)thiamine diphosphate + Enzyme N6-(lipoyl)lysine <=> [Dihydrolipoyllysine-residue acetyltransferase] S-acetyldihydrolipoyllysine + Thiamin diphosphate (R03270, EC 1.2.4.1). Catalysed by pyruvate dehydrogenase E1 component subunit alpha: pdhA; pyruvate dehydrogenase E1 component subunit beta: CB0101_03425.
3. [Dihydrolipoyllysine-residue acetyltransferase] S-acetyldihydrolipoyllysine <=> Acetyl-CoA + Enzyme N6-(dihydrolipoyl)lysine. Acetyl-CoA + Enzyme N6-(dihydrolipoyl)lysine <=> CoA + [Dihydrolipoyllysine-residue acetyltransferase] S-acetyldihydrolipoyllysine (R02569, EC 2.3.1.12). Catalysed by pyruvate dehydrogenase E2 component (dihydrolipoyllysine-residue acetyltransferase): CB0101_06380.
- Alternative to steps 1-3: Pyruvate => Acetyl-CoA. Pyruvate + CoA + NAD+ <=> Acetyl-CoA + CO2 + NADH + H+ (R00209, EC 1.2.1.104). Catalysed by pyruvate dehydrogenase E1 component subunit alpha: pdhA; pyruvate dehydrogenase E1 component subunit beta: CB0101_03425; dihydrolipoyl dehydrogenase: lpdA (CB0101_13590); pyruvate dehydrogenase E2 component (dihydrolipoyllysine-residue acetyltransferase): CB0101_06380. Alternatively: 2 Reduced ferredoxin + Acetyl-CoA + CO2 + 2 H+ <=> 2 Oxidized ferredoxin + Pyruvate + CoA (R01196, EC 1.2.7.1). Catalysed by pyruvate-ferredoxin/flavodoxin oxidoreductase: nifJ (CB0101_04300). Alternatively: Pyruvate + CoA + Oxidized flavodoxin <=> Acetyl-CoA + CO2 + Reduced flavodoxin (R10866, EC 1.2.8.1). Catalysed by pyruvate-ferredoxin/flavodoxin oxidoreductase: nifJ.
4. Enzyme N6-(dihydrolipoyl)lysine <=> Enzyme N6-(lipoyl)lysine. Enzyme N6-(dihydrolipoyl)lysine + NAD+ <=> Enzyme N6-(lipoyl)lysine + NADH + H+ (R07618, EC 1.8.1.4). Catalysed by dihydrolipoyl dehydrogenase: lpdA.

Citrate cycle (TCA cycle, Krebs cycle) (module M00009, partly present)
1. Acetyl-CoA + Oxaloacetate <=> Citrate. Reaction R00351 (CB0101_14775), as in step 1 of module M00010.
2. Citrate <=> Isocitrate. Reaction R01325 (acnB), as in step 2 of module M00010. Then: Reaction R01900 (acnB), as in step 2 of module M00010. Alternatively: Reaction R01324 (acnB), as in step 2 of module M00010.
3. Isocitrate => 2-Oxoglutarate. Reaction R01899 (CB0101_09360), as in step 3 of module M00010. Then: Reaction R00268 (CB0101_09360), as in step 3 of module M00010. Alternatively: Reaction R00267 (CB0101_09360), as in step 3 of module M00010.
4. 2-Oxoglutarate + Enzyme N6-(lipoyl)lysine => [Dihydrolipoyllysine-residue succinyltransferase] S-succinyldihydrolipoyllysine. Reaction R00621 then R03316 or R01700. No gene is listed for this step.
5. [Dihydrolipoyllysine-residue succinyltransferase] S-succinyldihydrolipoyllysine <=> Succinyl-CoA + Enzyme N6-(dihydrolipoyl)lysine. Reaction R02570. No gene is listed for this step.
6. Enzyme N6-(dihydrolipoyl)lysine <=> Enzyme N6-(lipoyl)lysine. Reaction R07618 (lpdA), as in step 4 of module M00307.
7. Succinyl-CoA <=> Succinate. Reaction R00405 or R00432 or R00727 or R10343. No gene is listed for this step.
8. Succinate <=> Fumarate. Reaction R02164. No gene is listed for this step.
9. Fumarate <=> (S)-Malate. (S)-Malate <=> Fumarate + H2O (R01082, EC 4.2.1.2). Catalysed by fumarate hydratase, class II: fumC (CB0101_01860).
10. (S)-Malate => Oxaloacetate. (S)-Malate + Quinone <=> Oxaloacetate + Hydroquinone (R00361, EC 1.1.5.4). Catalysed by malate dehydrogenase (quinone): mqo (CB0101_13945).

Compounds on the reference map, across all species
Pyruvate; Acetyl-CoA; 2-Oxoglutarate; Oxaloacetate; Succinate; Thiamin diphosphate; Phosphoenolpyruvate; Succinyl-CoA; Fumarate; (S)-Malate; Citrate; Isocitrate; cis-Aconitate; 2-(alpha-Hydroxyethyl)thiamine diphosphate; Oxalosuccinate; 3-Carboxy-1-hydroxypropyl-ThPP; Enzyme N6-(lipoyl)lysine; Enzyme N6-(dihydrolipoyl)lysine; [Dihydrolipoyllysine-residue succinyltransferase] S-succinyldihydrolipoyllysine; [Dihydrolipoyllysine-residue acetyltransferase] S-acetyldihydrolipoyllysine

Modules complete in this genome
- Citrate cycle, first carbon oxidation, oxaloacetate => 2-oxoglutarate (M00010)
- Pyruvate oxidation, pyruvate => acetyl-CoA (M00307)

Related pathways
- Glycolysis / Gluconeogenesis; Ascorbate and aldarate metabolism; Fatty acid biosynthesis; Fatty acid degradation; Oxidative phosphorylation; Arginine biosynthesis; Alanine, aspartate and glutamate metabolism; Valine, leucine and isoleucine degradation; Tyrosine metabolism; D-Amino acid metabolism; Glyoxylate and dicarboxylate metabolism
